One subsystem of EMBL GEMs Deferrisoma camini S3R1, a genome-scale metabolic model of Deferrisoma camini S3R1: 57 reactions and 1 gene.
The model file names no subsystems; reactions are grouped by the subsystem or pathway that their identifiers have in BiGG, VMH, KEGG or MetaCyc, so a group may be only a fragment of its pathway.

- 2',3'-Cyclic AMP [extracellular space] <-> 2',3'-Cyclic AMP [periplasm]. 23cAMP transport via diffusion (extracellular to periplasm), no gene assigned.
- 2',3'-Cyclic CMP [extracellular space] <-> 2',3'-Cyclic CMP [periplasm]. 23cCMP transport via diffusion (extracellular to periplasm), no gene assigned.
- 2',3'-Cyclic GMP [extracellular space] <-> 2',3'-Cyclic GMP [periplasm]. 23cGMP transport via diffusion (extracellular to periplasm), no gene assigned.
- 2',3'-Cyclic UMP [extracellular space] <-> 2',3'-Cyclic UMP [periplasm]. 23cUMP transport via diffusion (extracellular to periplasm), no gene assigned.
- L-alanine-D-glutamate-meso-2,6-diaminoheptanedioate [extracellular space] <-> L-alanine-D-glutamate-meso-2,6-diaminoheptanedioate [periplasm]. LalaDgluMdap (tripeptide) transport via diffusion (extracellular to periplasm), no gene assigned.
- Acetate [extracellular space] <-> Acetate [periplasm]. Acetate transport via diffusion (extracellular to periplasm), encoded by WP_084319127.1.
- N-Acetyl-D-glucosamine(anhydrous)N-Acetylmuramic acid [extracellular space] <-> N-Acetyl-D-glucosamine(anhydrous)N-Acetylmuramic acid [periplasm]. GlcNAc-anhMurNAc transport via diffusion (extracellular to periplasm), no gene assigned.
- L-Arginine [extracellular space] <-> L-Arginine [periplasm]. L-arginine transport via diffusion (extracellular to periplasm), no gene assigned.
- Arsenite [extracellular space] <-> Arsenite [periplasm]. Arsenite transport via diffusion (extracellular to periplasm), no gene assigned.
- L-Aspartate [extracellular space] <-> L-Aspartate [periplasm]. L-aspartate transport via diffusion (extracellular to periplasm), no gene assigned.
- Butyrate (n-C4:0) [extracellular space] <-> Butyrate (n-C4:0) [periplasm]. Butyrate transport via diffusion (extracellular to periplasm), encoded by WP_084319127.1.
- Calcium [extracellular space] <-> Calcium [periplasm]. Calcium (Ca+2) transport via diffusion (extracellular to periplasm) (EC 3.6.3.8), encoded by WP_084319127.1.
- Cadmium [extracellular space] <-> Cadmium [periplasm]. Cadmium (Cd+2) transport via diffusion (extracellular to periplasm), encoded by WP_084319127.1.
- N,N'-diacetylchitobiose [extracellular space] <-> N,N'-diacetylchitobiose [periplasm]. Chitobiose transport via diffusion (extracellular to periplasm), no gene assigned.
- Chloride [extracellular space] <-> Chloride [periplasm]. Chloride (Cl-1) transport via diffusion (extracellular to periplasm), encoded by WP_084319127.1.
- CO2 [extracellular space] <-> CO2 [periplasm]. CO2 transport via diffusion (extracellular to periplasm), encoded by WP_084319127.1.
- Co2+ [extracellular space] <-> Co2+ [periplasm]. Cobalt (Co+2) transport via diffusion (extracellular to periplasm), encoded by WP_084319127.1.
- Cu2+ [extracellular space] <-> Cu2+ [periplasm]. Copper (Cu+2) transport via diffusion (extracellular to periplasm), encoded by WP_084319127.1.
- Cu+ [extracellular space] <-> Cu+ [periplasm]. Copper (Cu+1) transport via diffusion (extracellular to periplasm), encoded by WP_084319127.1.
- Decanoate (n-C10:0) [extracellular space] <-> Decanoate (n-C10:0) [periplasm]. Decanoate transport via diffusion (extracellular to periplasm), no gene assigned.
- Ethanol [extracellular space] <-> Ethanol [periplasm]. Ethanol transport via diffusion (extracellular to periplasm), encoded by WP_084319127.1.
- Fe2+ [extracellular space] <-> Fe2+ [periplasm]. Iron (II) transport via diffusion (extracellular to periplasm), encoded by WP_084319127.1.
- Fe3+ [extracellular space] <-> Fe3+ [periplasm]. Iron (III) transport via diffusion (extracellular to periplasm), encoded by WP_084319127.1.
- Formate [extracellular space] <-> Formate [periplasm]. Formate transport via diffusion (extracellular to periplasm), encoded by WP_084319127.1.
- Sn-Glycero-3-phosphoethanolamine [extracellular space] <-> Sn-Glycero-3-phosphoethanolamine [periplasm]. Glycero-3-phosphoethanolamine transport via diffusion (extracellular to periplasm), no gene assigned.
- D-Glucuronate [extracellular space] <-> D-Glucuronate [periplasm]. D-glucuronat transport via diffusion (extracellular to periplasm), encoded by WP_084319127.1.
- L-Glutamate [extracellular space] <-> L-Glutamate [periplasm]. L-glutamate transport via diffusion (extracellular to periplasm), no gene assigned.
- Glycerol [extracellular space] <-> Glycerol [periplasm]. Glycerol transport via diffusion (extracellular to periplasm), encoded by WP_084319127.1.
- Glycine [extracellular space] <-> Glycine [periplasm]. Glycine transport via diffusion (extracellular to periplasm), no gene assigned.
- Guanosine [extracellular space] <-> Guanosine [periplasm]. Guanosine transport via diffusion (extracellular to periplasm), no gene assigned.
- H2O [extracellular space] <-> H2O [periplasm]. H2O transport via diffusion (extracellular to periplasm), encoded by WP_084319127.1 (can also be spontaneous).
- H2 [extracellular space] <-> H2 [periplasm]. Hydrogen transport via diffusion (extracellular to periplasm), encoded by WP_084319127.1.
- H+ [extracellular space] <-> H+ [periplasm]. Proton transport via diffusion (extracellular to periplasm), encoded by WP_084319127.1.
- Hexanoate (n-C6:0) [extracellular space] <-> Hexanoate (n-C6:0) [periplasm]. Hexanoate transport via diffusion (extracellular to periplasm), no gene assigned.
- Hypoxanthine [extracellular space] <-> Hypoxanthine [periplasm]. Hypoxanthine transport via diffusion (extracellular to periplasm), encoded by WP_084319127.1.
- L-Isoleucine [extracellular space] <-> L-Isoleucine [periplasm]. L-isoleucine transport via diffusion (extracellular to periplasm), encoded by WP_084319127.1.
- Potassium [extracellular space] <-> Potassium [periplasm]. Potassium transport via diffusion (extracellular to periplasm), encoded by WP_084319127.1.
- L-Leucine [extracellular space] <-> L-Leucine [periplasm]. L-leucine transport via diffusion (extracellular to periplasm), encoded by WP_084319127.1.
- L-Lysine [extracellular space] <-> L-Lysine [periplasm]. L-lysine transport via diffusion (extracellular to periplasm), encoded by WP_084319127.1.
- Methanol [extracellular space] <-> Methanol [periplasm]. Methanol transport via diffusion (extracellular to periplasm), encoded by WP_084319127.1.
- L-Methionine [extracellular space] <-> L-Methionine [periplasm]. L-methionine transport via diffusion (extracellular to periplasm), no gene assigned.
- Magnesium [extracellular space] <-> Magnesium [periplasm]. Magnesium (Mg+2) transport via diffusion (extracellular to periplasm), encoded by WP_084319127.1.
- Mn2+ [extracellular space] <-> Mn2+ [periplasm]. Manganese (Mn+2) transport via diffusion (extracellular to periplasm), encoded by WP_084319127.1.
- Methanesulfonate [extracellular space] <-> Methanesulfonate [periplasm]. Methanesulfonate transport via diffusion (extracellular to periplasm), encoded by WP_084319127.1.
- Sodium [extracellular space] <-> Sodium [periplasm]. Sodium transport via diffusion (extracellular to periplasm), encoded by WP_084319127.1.
- Ammonium [extracellular space] <-> Ammonium [periplasm]. Ammonia transport via diffusion (extracellular to periplasm), encoded by WP_084319127.1 (can also be spontaneous).
- Nickel [extracellular space] <-> Nickel [periplasm]. Nickel transport via diffusion (extracellular to periplasm), encoded by WP_084319127.1.
- Nitrite [extracellular space] <-> Nitrite [periplasm]. Nitrite transport via diffusion (extracellular to periplasm), encoded by WP_084319127.1.
- Nitrate [extracellular space] <-> Nitrate [periplasm]. Nitrate transport via diffusion (extracellular to periplasm), encoded by WP_084319127.1.
- Octanoate (n-C8:0) [extracellular space] <-> Octanoate (n-C8:0) [periplasm]. Octanoate transport via diffusion (extracellular to periplasm), no gene assigned.
- Phosphate [extracellular space] <-> Phosphate [periplasm]. Phosphate transport via diffusion (extracellular to periplasm), encoded by WP_084319127.1.
- Propionate (n-C3:0) [extracellular space] <-> Propionate (n-C3:0) [periplasm]. Propionate transport via diffusion, encoded by WP_084319127.1.
- Pyruvate [extracellular space] <-> Pyruvate [periplasm]. Pyruvate transport via diffusion (extracellular to periplasm), encoded by WP_084319127.1.
- D-Ribose [extracellular space] <-> D-Ribose [periplasm]. Ribose transport via diffusion (extracellular to periplasm), no gene assigned.
- Sulfate [extracellular space] <-> Sulfate [periplasm]. Sulfate transport via diffusion (extracellular to periplasm), encoded by WP_084319127.1.
- L-Valine [extracellular space] <-> L-Valine [periplasm]. L-valine transport via diffusion (extracellular to periplasm), encoded by WP_084319127.1.
- Zinc [extracellular space] <-> Zinc [periplasm]. Zinc (Zn+2) transport via diffusion (extracellular to periplasm), encoded by WP_084319127.1.

Subsystem: Transport, Outer Membrane Porin